GDP-alpha-D-mannose biosynthesis in Terfezia boudieri ATCC MYA-4762

Class: Nucleotide-sugar biosynthesis. Proteins placed by automatic annotation (unreviewed entries).

Sub-pathway: alpha-D-mannose 1-phosphate from D-fructose 6-phosphate
Step 1 of 2: mannose-6-phosphate isomerase (EC 5.3.1.8). Genes: L211DRAFT_843434 (A0A3N4LA57), L211DRAFT_782294 (A0A3N4LW55)
  D-mannose 6-phosphate = D-fructose 6-phosphate [RHEA:12356]
Step 2 of 2: phosphomannomutase (EC 5.4.2.8). Genes: L211DRAFT_862448 (A0A3N4LK18)
  alpha-D-mannose 1-phosphate = D-mannose 6-phosphate [RHEA:11140]

Sub-pathway: GDP-alpha-D-mannose from alpha-D-mannose 1-phosphate (GTP route)
Step 1 of 1: mannose-1-phosphate guanylyltransferase (EC 2.7.7.13). Genes: L211DRAFT_284968 (A0A3N4LNT7)
  alpha-D-mannose 1-phosphate + GTP + H(+) = GDP-alpha-D-mannose + diphosphate [RHEA:15229]
